Organism: Homo sapiens

Components:
CACNG1 (Voltage-dependent calcium channel gamma-1 subunit, UniProt Q06432)
TMEM222 (Transmembrane protein 222, UniProt Q9H0R3)

hu.MAP: huMAP3_06723.1
Evidence: machine learning method evidence used in automatic assertion (ECO:0008004)

Complex: Predicted complex CACNG1-TMEM222
Complex Portal accession: CPX-22639